Peptidyl-diphthamide biosynthesis in Handroanthus impetiginosus

Class: Protein modification. Proteins placed by automatic annotation (unreviewed entries).

Member: 2-(3-amino-3-carboxypropyl)histidine synthase (EC 2.5.1.108). Genes: CDL12_29369 (A0A2G9FYM2), CDL12_09469 (A0A2G9HK11)
  L-histidyl-[translation elongation factor 2] + S-adenosyl-L-methionine = 2-[(3S)-amino-3-carboxypropyl]-L-histidyl-[translation elongation factor 2] + S-methyl-5'-thioadenosine + H(+) [RHEA:36783]
Member: diphthine methyl ester synthase (EC 2.1.1.314). Genes: CDL12_18488 (A0A2G9GUG2)
  2-[(3S)-amino-3-carboxypropyl]-L-histidyl-[translation elongation factor 2] + 4 S-adenosyl-L-methionine = diphthine methyl ester-[translation elongation factor 2] + 4 S-adenosyl-L-homocysteine + 3 H(+) [RHEA:42652]
Other members. Genes: CDL12_18799 (A0A2G9GUD3)
